L-methionine biosynthesis via de novo pathway in Candida maltosa Xu316

Class: Amino-acid biosynthesis. Proteins placed by automatic annotation (unreviewed entries).

Sub-pathway: L-homoserine from L-aspartate
Step 2 of 3: aspartate-semialdehyde dehydrogenase (EC 1.2.1.11). Genes: G210_3846 (M3JFM9)
  L-aspartate 4-semialdehyde + phosphate + NADP(+) = 4-phospho-L-aspartate + NADPH + H(+) [RHEA:24284]
Step 3 of 3: homoserine dehydrogenase (EC 1.1.1.3). Genes: G210_3064 (M3JW95)
  L-homoserine + NADP(+) = L-aspartate 4-semialdehyde + NADPH + H(+) [RHEA:15761]

Not placed at a step:
Other members. Genes: G210_0315 (M3IR66)
